A KEGG organism pathway
Organism: Streptococcus milleri (Prokaryotes > Bacteria > Bacilli > Streptococcus)
Genes are placed on KEGG's reference pathway by orthology. The organism may not use every step.

## Genes
* yqgN (NCTC11169_00180): 5-formyltetrahydrofolate cyclo-ligase [K01934; EC 6.3.3.2]
* folA (NCTC11169_00744): dihydrofolate reductase [K00287; EC 1.5.1.3]
* glyA (NCTC11169_00876): serine hydroxymethyltransferase [K00600; EC 2.1.2.1]
* thyA (NCTC11169_00743): thymidylate synthase [K00560; EC 2.1.1.45]

Name of this pathway: Folate transport and metabolism - Streptococcus milleri
KEGG pathway smie04981
Class: Organismal Systems > Digestive system
